# Phenylalanine, tyrosine and tryptophan biosynthesis - Entamoeba invadens
KEGG pathway eiv00400
Organism: Entamoeba invadens (Eukaryotes > Protists > Amoebozoa > Entamoeba)
The steps and any description are KEGG's general ones. This genome's genes are matched to them by orthology.
Class: Metabolism > Amino acid metabolism

Reactions:
* Phenylpyruvate <=> L-Phenylalanine. L-Phenylalanine + 2-Oxoglutarate <=> Phenylpyruvate + L-Glutamate (R00694, EC 2.6.1.1). Catalysed by aspartate aminotransferase: EIN_222350, EIN_248130.
* 3-(4-Hydroxyphenyl)pyruvate <=> L-Tyrosine. L-Tyrosine + 2-Oxoglutarate <=> 3-(4-Hydroxyphenyl)pyruvate + L-Glutamate (R00734, EC 2.6.1.1). Catalysed by aspartate aminotransferase: EIN_222350, EIN_248130.
